Citric acid cycle in Anaerostipes hadrus ERR1022473
Subsystem of AGORA2 Anaerostipes hadrus ERR1022473, a genome-scale metabolic model of Anaerostipes hadrus ERR1022473, version 2.01. It holds 9 reactions and 8 genes.

1. Oxaloacetate synthase, reversible (OAASr), EC 2.3.3.1, 2.3.3.3, 4.1.3.7
   Citrate + Coenzyme A + proton <=> Acetyl-CoA + Water + Oxaloacetate  (cytosol)
   Genes: ERR1022473.contigs.RAST.CDS.677 or ERR1022473.contigs.RAST.CDS.23 or ERR1022473.contigs.RAST.CDS.987

2. phosphoenolpyruvate carboxykinase (PPCKr), EC 4.1.1.49
   ATP + Oxaloacetate <=> ADP + Carbon dioxide + Phosphoenolpyruvate  (cytosol)
   Genes: ERR1022473.contigs.RAST.CDS.563

3. succinate dehyrdogenase (SUCD4), EC 1.3.99.1
   Flavin adenine dinucleotide reduced + Ubiquinone-8 <=> Flavin adenine dinucleotide oxidized + Ubiquinol-8  (cytosol)
   Genes: ERR1022473.contigs.RAST.CDS.239 and ERR1022473.contigs.RAST.CDS.240

4. fumarate reductase (FRD2), EC 1.3.99.1
   Fumarate + Menaquinol 8 => Menaquinone 8 + Succinate  (cytosol)
   Genes: ERR1022473.contigs.RAST.CDS.240 or (ERR1022473.contigs.RAST.CDS.240 and ERR1022473.contigs.RAST.CDS.239)

5. succinate dehydrogenase (SUCD1), EC 1.3.5.2
   Flavin adenine dinucleotide oxidized + Succinate <=> Flavin adenine dinucleotide reduced + Fumarate  (cytosol)
   Genes: ERR1022473.contigs.RAST.CDS.240 and unknown gene and ERR1022473.contigs.RAST.CDS.239

6. fumarate reductase (FRD3), EC 1.3.99.1
   2-Demethylmenaquinol 8 + Fumarate => 2-Demethylmenaquinone 8 + Succinate  (cytosol)
   Genes: ERR1022473.contigs.RAST.CDS.240 or (ERR1022473.contigs.RAST.CDS.239 and ERR1022473.contigs.RAST.CDS.240)

7. succinate dehydrogenase (irreversible) (SUCDi), EC 1.3.5.2
   Ubiquinone-8 + Succinate => Fumarate + Ubiquinol-8  (cytosol)
   Genes: ERR1022473.contigs.RAST.CDS.240 or (ERR1022473.contigs.RAST.CDS.239 and ERR1022473.contigs.RAST.CDS.240)

8. fumarate reductase (FRD7), EC 1.3.99.1
   Fumarate + Ubiquinol-8 => Ubiquinone-8 + Succinate  (cytosol)

9. Fumarase (FUM), EC 4.2.1.2
   Fumarate + Water <=> L-malate  (cytosol)
   Genes: ERR1022473.contigs.RAST.CDS.342 or ERR1022473.contigs.RAST.CDS.343

Genes: ERR1022473.contigs.RAST.CDS.240, ERR1022473.contigs.RAST.CDS.239, ERR1022473.contigs.RAST.CDS.342, ERR1022473.contigs.RAST.CDS.343, ERR1022473.contigs.RAST.CDS.677, ERR1022473.contigs.RAST.CDS.23, ERR1022473.contigs.RAST.CDS.987, ERR1022473.contigs.RAST.CDS.563